Pathway: Caprolactam degradation - Acinetobacter johnsonii
KEGG pathway ajo00930
Organism: Acinetobacter johnsonii (Prokaryotes > Bacteria > other Gammaproteobacteria > Acinetobacter)
The steps and any description are KEGG's general ones. This genome's genes are matched to them by orthology.
Class: Metabolism > Xenobiotics biodegradation and metabolism

[Reactions]
- 5-Carboxy-2-pentenoyl-CoA => (3S)-3-Hydroxyadipyl-CoA. 5-Carboxy-2-pentenoyl-CoA + H2O <=> (3S)-3-Hydroxyadipyl-CoA (R06942, EC 4.2.1.17). Catalysed by 3-hydroxyacyl-CoA dehydrogenase / enoyl-CoA hydratase / 3-hydroxybutyryl-CoA epimerase: RZ95_03230; 3-hydroxyacyl-CoA dehydrogenase / enoyl-CoA hydratase / 3-hydroxybutyryl-CoA epimerase / enoyl-CoA isomerase: fadB (RZ95_15450).
- (3S)-3-Hydroxyadipyl-CoA => 3-Oxoadipyl-CoA. (3S)-3-Hydroxyadipyl-CoA + NAD+ <=> 3-Oxoadipyl-CoA + NADH + H+ (R06941, EC 1.1.1.35). Catalysed by 3-hydroxyacyl-CoA dehydrogenase / enoyl-CoA hydratase / 3-hydroxybutyryl-CoA epimerase: RZ95_03230; 3-hydroxyacyl-CoA dehydrogenase / enoyl-CoA hydratase / 3-hydroxybutyryl-CoA epimerase / enoyl-CoA isomerase: fadB.
- Cyclohexane => Cyclohexanol. Cyclohexane + Oxygen + NADH + H+ <=> Cyclohexanol + NAD+ + H2O (R06945, EC 1.14.15.3). Catalysed by alkane 1-monooxygenase: RZ95_09650.
